PpGpp biosynthesis in Mycolicibacterium tokaiense

Class: Purine metabolism. Proteins placed by automatic annotation (unreviewed entries).

Sub-pathway: ppGpp from GTP
Step 1 of 2: GTP diphosphokinase (EC 2.7.6.5). Genes: relA (NCTC10821_00460, A0A378TA01)
  GTP + ATP = guanosine 3'-diphosphate 5'-triphosphate + AMP [RHEA:22088]
